Nocardia tengchongensis CFH S0057
=================================

Carbohydrate-active enzymes of this genome, by CAZy family (locus or protein name [GenBank protein]).
Taxonomy ID: 2055889
Lineage: cellular organisms; Bacteria; Bacillati; Actinomycetota; Actinomycetes; Mycobacteriales; Nocardiaceae; Nocardia
Glycoside Hydrolases (GH) in 51 proteins; GlycosylTransferases (GT) in 58 proteins; Carbohydrate Esterases (CE) in 13 proteins; Auxiliary Activitys (AA) in 1 proteins; Carbohydrate-Binding Modules (CBM) in 7 proteins

GH1 (7): KHQ06_24920 [QVI19599.1]; KHQ06_19740 [QVI18766.1]; KHQ06_24925 [QVI19600.1]; KHQ06_00865 [QVI21771.1]; KHQ06_13795 [QVI23790.1]; KHQ06_37340 [QVI21527.1]; KHQ06_11675 [QVI23472.1]
GH3 (2): KHQ06_19955 [QVI18800.1]; KHQ06_04770 [QVI22395.1]
GH5 (5): KHQ06_31865 [QVI20669.1]; KHQ06_10625 [QVI23302.1]; KHQ06_36855 [QVI25383.1]; KHQ06_02860 [QVI24607.1]; KHQ06_36860 [QVI21458.1]
GH6 (1): KHQ06_29430 [QVI20283.1]
GH13 (2): KHQ06_35835 [QVI25365.1]; KHQ06_37925 [QVI21618.1]
GH15 (2): KHQ06_34935 [QVI21159.1]; KHQ06_08555 (OtsB) [QVI22978.1]
GH20 (1): KHQ06_15570 (fragment) [QVI24075.1]
GH23 (1): KHQ06_29050 [QVI25199.1]
GH25 (2): KHQ06_05110 [QVI22446.1]; KHQ06_06505 [QVI22665.1]
GH38 (1): KHQ06_20765 [QVI25031.1]
GH43 (2): KHQ06_11960 [QVI23522.1]; KHQ06_35980 [QVI21317.1]
GH63 (1): KHQ06_05105 [QVI22445.1]
GH65 (1): KHQ06_22760 (OtsB) [QVI25069.1]
GH76 (1): KHQ06_04435 [QVI22347.1]
GH172 (1): KHQ06_35245 [QVI25351.1]
GH176 (1): KHQ06_23255 [QVI19329.1]
GH183 (3): KHQ06_04740 [QVI24655.1]; KHQ06_04410 [QVI22344.1]; KHQ06_13775 [QVI23786.1]
GH184 (1): KHQ06_24480 [QVI25105.1]
GHnc (14): KHQ06_27515 [QVI19996.1]; KHQ06_26540 [QVI19852.1]; KHQ06_11235 [QVI23399.1]; KHQ06_13485 [QVI23742.1]; KHQ06_02840 [QVI22098.1]; KHQ06_03740 [QVI24625.1]; KHQ06_37020 [QVI21482.1]; KHQ06_10380 (fragment) [QVI23266.1]; KHQ06_12310 [QVI24823.1]; KHQ06_36885 [QVI21462.1]; KHQ06_09785 [QVI23171.1]; KHQ06_15990 [QVI24920.1]; KHQ06_12015 [QVI23530.1]; KHQ06_12315 [QVI23576.1]
GT1 (6): KHQ06_31550 [QVI20617.1]; KHQ06_21540 [QVI19052.1]; KHQ06_13530 [QVI23749.1]; KHQ06_18310 [QVI24500.1]; KHQ06_37415 [QVI25402.1]; KHQ06_03405 [QVI22190.1]
GT2 (13): KHQ06_21000 [QVI18966.1]; KHQ06_18940 [QVI18646.1]; KHQ06_29420 [QVI20281.1]; KHQ06_09800 (MftF) [QVI23174.1]; KHQ06_02945 (fragment) [QVI24608.1]; KHQ06_17615 [QVI24952.1]; KHQ06_06960 [QVI22734.1]; KHQ06_06910 [QVI22727.1]; KHQ06_12750 [QVI24839.1]; KHQ06_04120 [QVI22296.1]; KHQ06_18985 [QVI24989.1]; KHQ06_06690 [QVI22698.1]; KHQ06_08975 [QVI23042.1]
GT4 (12): KHQ06_29285 [QVI20260.1]; KHQ06_23250 [QVI19328.1]; KHQ06_20975 [QVI18962.1]; KHQ06_20980 [QVI18963.1]; KHQ06_20935 [QVI18956.1]; KHQ06_23355 [QVI19344.1]; KHQ06_09000 (MshA) [QVI23047.1]; KHQ06_17530 [QVI24390.1]; KHQ06_34655 [QVI21117.1]; KHQ06_12260 (GlgA) [QVI24822.1]; KHQ06_08610 [QVI22987.1]; KHQ06_04855 [QVI22408.1]
GT9 (1): KHQ06_25860 [QVI19750.1]
GT28 (1): KHQ06_14680 [QVI23935.1]
GT35 (1): KHQ06_37915 (GlgP) [QVI21616.1]
GT39 (1): KHQ06_10760 [QVI24791.1]
GT51 (4): KHQ06_11360 [QVI23419.1]; KHQ06_07840 [QVI22873.1]; KHQ06_05210 [QVI24670.1]; KHQ06_05180 [QVI24668.1]
GT53 (4): KHQ06_14995 [QVI24896.1]; KHQ06_06780 [QVI22711.1]; KHQ06_17805 [QVI24425.1]; KHQ06_06785 [QVI22712.1]
GT81 (2): KHQ06_27100 [QVI19936.1]; KHQ06_12190 [QVI23556.1]
GT85 (1): KHQ06_33440 (fragment) [QVI20931.1]
GT87 (7): KHQ06_31625 [QVI20628.1]; KHQ06_21690 [QVI19076.1]; KHQ06_12035 [QVI24817.1]; KHQ06_03175 [QVI22149.1]; KHQ06_35705 [QVI21276.1]; KHQ06_12030 (fragment) [QVI24816.1]; KHQ06_36995 (fragment) [QVI25387.1]
GT89 (2): KHQ06_06705 [QVI24693.1]; KHQ06_11650 [QVI24811.1]
GT119 (3): KHQ06_17690 (FtsW) [QVI24956.1]; KHQ06_06085 [QVI22604.1]; KHQ06_14735 [QVI24892.1]
CE1 (6): KHQ06_14985 [QVI23982.1]; KHQ06_06725 [QVI22703.1]; KHQ06_06715 [QVI22701.1]; KHQ06_06735 [QVI22704.1]; KHQ06_06720 [QVI22702.1]; KHQ06_06730 [QVI24694.1]
CE4 (2): KHQ06_32125 (PuuE) [QVI20711.1]; KHQ06_00435 [QVI21700.1]
CE5 (1): KHQ06_20895 [QVI18949.1]
CE9 (2): KHQ06_27965 [QVI20070.1]; KHQ06_37035 [QVI21483.1]
CE14 (2): KHQ06_12060 (MshB) [QVI23537.1]; KHQ06_11575 (McA) [QVI24808.1]
AA10 (1): KHQ06_04665 [QVI24652.1]
CBM13 (2): KHQ06_26925 [QVI19909.1]; KHQ06_01070 [QVI21803.1]
CBM48+GH13 (2): KHQ06_37930 (GlgB) [QVI21619.1]; KHQ06_17955 (GlgX) [QVI24441.1]
CBM50 (2): KHQ06_10340 [QVI23258.1]; KHQ06_31340 [QVI25243.1]
CBM63 (1): KHQ06_20880 [QVI18946.1]